RNA polymerase in Pedobacter heparinus DSM 2366

Genome GCF_000023825.1 (Bacteroidota); 6 of 16 orthologous groups present.

- RpoA, DNA-directed RNA polymerase, alpha subunit/40 kD subunit (COG0202): PHEP_RS03150 (WP_012780797.1, 330 aa)
- RpoB, DNA-directed RNA polymerase, beta subunit/140 kD subunit (COG0085): PHEP_RS04275 (WP_012781015.1, 1267 aa)
- RpoC, DNA-directed RNA polymerase, beta' subunit/160 kD subunit (COG0086): PHEP_RS04280 (WP_012781016.1, 1428 aa)
- RpoD, DNA-directed RNA polymerase, sigma subunit (sigma70/sigma32) (COG0568): PHEP_RS06870 (WP_012781531.1, 286 aa), PHEP_RS07325 (WP_012781622.1, 286 aa), PHEP_RS13200 (WP_015808477.1, 289 aa), PHEP_RS14900 (WP_008242129.1, 286 aa)
- RpoE, DNA-directed RNA polymerase specialized sigma subunit, sigma24 family (COG1595): PHEP_RS00270 (WP_012780233.1, 195 aa), PHEP_RS00300 (WP_012780239.1, 200 aa), PHEP_RS00940 (WP_012780367.1, 192 aa), PHEP_RS01265 (WP_012780432.1, 202 aa), PHEP_RS01330 (WP_049772196.1, 75 aa), PHEP_RS01515 (WP_012780481.1, 203 aa), PHEP_RS01625 (WP_012780503.1, 192 aa), PHEP_RS02115 (WP_036675429.1, 158 aa), PHEP_RS02210 (WP_012780620.1, 182 aa), PHEP_RS02565 (WP_012780689.1, 183 aa), PHEP_RS03540 (WP_012780876.1, 208 aa), PHEP_RS03615 (WP_012780891.1, 195 aa), PHEP_RS04390 (WP_012781038.1, 186 aa), PHEP_RS04520 (WP_012781068.1, 189 aa), PHEP_RS04750 (WP_012781114.1, 189 aa), PHEP_RS04780 (WP_262495151.1, 185 aa), PHEP_RS05360 (WP_012781233.1, 188 aa), PHEP_RS05595 (WP_012781284.1, 194 aa), PHEP_RS06210 (WP_012781403.1, 187 aa), PHEP_RS06400 (WP_162141637.1, 194 aa), PHEP_RS06630 (WP_012781485.1, 280 aa), PHEP_RS06825 (WP_012781523.1, 190 aa), PHEP_RS06905 (WP_012781539.1, 201 aa), PHEP_RS07520 (WP_015807331.1, 193 aa), PHEP_RS08110 (WP_015807449.1, 165 aa), PHEP_RS08315 (WP_015807487.1, 191 aa), PHEP_RS08955 (WP_015807621.1, 188 aa), PHEP_RS09615 (WP_015807754.1, 195 aa), PHEP_RS09855 (WP_015807803.1, 189 aa), PHEP_RS09880 (WP_015807808.1, 189 aa), PHEP_RS10605 (WP_015807954.1, 192 aa), PHEP_RS11140 (WP_015808063.1, 190 aa), PHEP_RS11165 (WP_015808068.1, 193 aa), PHEP_RS11335 (WP_015808102.1, 195 aa), PHEP_RS11675 (WP_015808172.1, 200 aa), PHEP_RS12550 (WP_015808348.1, 195 aa), PHEP_RS13105 (WP_015808459.1, 192 aa), PHEP_RS13220 (WP_015808481.1, 189 aa), PHEP_RS13325 (WP_015808503.1, 187 aa), PHEP_RS13490 (WP_015808536.1, 197 aa), PHEP_RS13495 (WP_015808537.1, 192 aa), PHEP_RS13540 (WP_015808546.1, 171 aa), PHEP_RS14110 (WP_015808660.1, 192 aa), PHEP_RS14345 (WP_015808703.1, 188 aa), PHEP_RS14530 (WP_015808739.1, 188 aa), PHEP_RS15405 (WP_143715762.1, 208 aa), PHEP_RS15635 (WP_015808948.1, 188 aa), PHEP_RS15790 (WP_015808978.1, 191 aa), PHEP_RS16425 (WP_015809105.1, 178 aa), PHEP_RS16435 (WP_015809107.1, 189 aa), PHEP_RS16825 (WP_015809185.1, 192 aa), PHEP_RS17680 (WP_015809354.1, 191 aa), PHEP_RS18415 (WP_015809491.1, 202 aa), PHEP_RS18470 (WP_015809501.1, 176 aa), PHEP_RS18920 (WP_143715778.1, 212 aa), PHEP_RS19790 (WP_015809767.1, 196 aa), PHEP_RS19795 (WP_238326516.1, 204 aa), PHEP_RS19905 (WP_015809790.1, 176 aa), PHEP_RS19940 (WP_015809797.1, 202 aa), PHEP_RS20015 (WP_015809812.1, 193 aa), PHEP_RS21105 (WP_015810030.1, 180 aa)
- RpoN, DNA-directed RNA polymerase specialized sigma subunit, sigma54 homolog (COG1508): PHEP_RS07670 (WP_015807360.1, 490 aa)
Not found in this genome: RpoE (COG3343), RpoEps (COG5503), RpoF (COG1460), RpoZ (COG1758), FliA (COG1191), RPB5 (COG2012), RPB7 (COG1095), RPB9 (COG1594), RPB11 (COG1761), RPC10 (COG1996)
